Coenzyme F0 biosynthesis in Micromonospora haikouensis

Class: Cofactor biosynthesis. Proteins placed by automatic annotation (unreviewed entries).

Member: 5-amino-6-(D-ribitylamino)uracil--L-tyrosine 4-hydroxyphenyl transferase (EC 2.5.1.147); 7,8-didemethyl-8-hydroxy-5-deazariboflavin synthase (EC 4.3.1.32). Genes: fbiC (TK50_06925, A0A0D0X2U1)
  5-amino-6-(D-ribitylamino)uracil + L-tyrosine + S-adenosyl-L-methionine = 5-amino-5-(4-hydroxybenzyl)-6-(D-ribitylimino)-5,6-dihydrouracil + 2-iminoacetate + 5'-deoxyadenosine + L-methionine + H(+) [RHEA:55200]
  5-amino-5-(4-hydroxybenzyl)-6-(D-ribitylimino)-5,6-dihydrouracil + S-adenosyl-L-methionine = 7,8-didemethyl-8-hydroxy-5-deazariboflavin + 5'-deoxyadenosine + L-methionine + NH4(+) + H(+) [RHEA:55204]
